Organism: Ramazzottius varieornatus. Proteins placed by automatic annotation (unreviewed entries).

Member: very-long-chain (3R)-3-hydroxyacyl-CoA dehydratase (EC 4.2.1.134). Genes: RvY_10042-1 (RvY_10042, A0A1D1VBG1), RvY_15812-1 (RvY_15812, A0A1D1VXD5)
  a very-long-chain (3R)-3-hydroxyacyl-CoA = a very-long-chain (2E)-enoyl-CoA + H2O [RHEA:45812]
Other members. Genes: RvY_04096-1 (RvY_04096, A0A1D1UQE0)

Pathway: fatty acid biosynthesis (lipid metabolism) in Ramazzottius varieornatus.
